# Amino acid metabolism > biosynthesis > serine family > non-photorespiratory serine > phosphoserine aminotransferase

Organism: Ceratophyllum demersum
Source: MapMan bin assignment (PLAZA 5.0)

Genes assigned to this bin (2):
- CDE10G0671
- CDE10G0952

Identifier: 4.1.4.1.2
Parent bin: Amino acid metabolism > biosynthesis > serine family > non-photorespiratory serine
